AGORA2 Acinetobacter radioresistens WC A 157: Aminosugar metabolism
Organism: Acinetobacter radioresistens WC A 157
11 reactions and 14 genes.

1. N-acetylneuraminate synthase, EC 2.5.1.56, 4.1.3.19
   N-acetyl-D-mannosamine + H2O + Phosphoenolpyruvate -> N-acetylneuraminate + phosphate  (cytosol)
   Genes: metK

2. N-Acyl-D-glucosamine 6-phosphate 2-epimerase
   N-Acyl-D-mannosamine 6-phosphate <-> N-Acyl-D-glucosamine 6-phosphate  (cytosol)
   Genes: ACINWCA157_RS10855

3. N-Acetyl-D-mannosamine 6-phosphate hydrolase
   N-acetyl-D-mannosamine + phosphate <-> N-acetyl-D-mannosamine 6-phosphate(2-) + H2O  (cytosol)
   Genes: WP_005406817.1

4. N-Acetylneuraminate 9-Phosphate Pyruvate-Lyase (Pyruvate-Phosphorylating), EC 2.5.1.57
   N-acetyl-D-mannosamine 6-phosphate(2-) + H2O + Phosphoenolpyruvate -> N-Acetylneuraminate 9-phosphate + phosphate  (cytosol)
   Genes: metK

5. N-acetylmannosamine 6-phosphate epimerase, EC 5.1.3.9
   N-acetyl-D-mannosamine 6-phosphate(2-) <-> N-acetyl-D-glucosamine 6-phosphate(2-)  (cytosol)
   Genes: ACINWCA157_RS10855

6. UDPglucosamine 4-epimerase
   UDP-glucosamine <-> UDP-galactosamine  (cytosol)
   Genes: ACINWCA157_RS01455 or WP_005405498.1 or ACINWCA157_RS04125 or WP_005405937.1 or ACINWCA157_RS04050

7. Glutamine-Fructose-6-Phosphate Transaminase, EC 2.6.1.16
   D-Fructose 6-phosphate + L-glutamine -> D-Glucosamine 6-phosphate + L-glutamate  (cytosol)
   Genes: 903900.3.2447.peg

8. UDP-N-Acetylglucosamine Diphosphorylase, EC 2.7.7.23
   N-Acetyl-D-glucosamine 1-phosphate + H+ + UTP -> Diphosphate + UDP-N-acetyl-alpha-D-glucosamine(2-)  (cytosol)
   Genes: 903900.3.2448_5_4.peg

9. UDP-N-Acetylglucosamine 4-Epimerase, EC 5.1.3.7
   UDP-N-acetyl-alpha-D-glucosamine(2-) <-> UDP-N-acetyl-D-galactosamine(2-)  (cytosol)
   Genes: ACINWCA157_RS01455 or WP_005405498.1 or ACINWCA157_RS04125 or WP_005405937.1 or ACINWCA157_RS04050

10. UDP-N-acetylglucosamine acyltransferase, EC 2.3.1.129
   (R)-3-Hydroxytetradecanoyl-[acyl-carrier protein] + UDP-N-acetyl-alpha-D-glucosamine(2-) <-> acyl carrier protein + UDP-3-O-(3-hydroxytetradecanoyl)-N-acetylglucosamine  (cytosol)
   Genes: WP_005405550.1 or ACINWCA157_RS01115

11. UDP-N-acetylglucosamine 1-carboxyvinyltransferase (EC 2.5.1.7)
   Phosphoenolpyruvate + UDP-N-acetyl-alpha-D-glucosamine(2-) <-> phosphate + UDP-N-acetyl-3-O-(1-carboxyvinyl)-D-glucosamine  (cytosol)
   Genes: ACINWCA157_RS07920 or WP_005406655.1